MapMan bin: Protein biosynthesis > cytosolic ribosome > small subunit (SSU) > SSU proteome > RPS18 component
Species: Cyanidioschyzon merolae
Database: MapMan bin assignment (Mercator4 X4, Ensembl Plants 39)
Identifier: 17.1.2.1.20
Parent bin: Protein biosynthesis > cytosolic ribosome > small subunit (SSU) > SSU proteome

Genes assigned to this bin (1):
- CYME_CMB004C (40S ribosomal protein S18)
